L-tyrosine biosynthesis in Agromyces kandeliae

Class: Amino-acid biosynthesis. Proteins placed by automatic annotation (unreviewed entries).

Sub-pathway: (4-hydroxyphenyl)pyruvate from prephenate (NAD(+) route)
Step 1 of 1: prephenate dehydrogenase (EC 1.3.1.12). Genes: GJR97_01150 (A0A6L5QZQ5)
  prephenate + NAD(+) = 3-(4-hydroxyphenyl)pyruvate + CO2 + NADH [RHEA:13869]
